fwgem Scytosiphon promiscuus MALE: Reactions with no subsystem (part 1 of 8)
Organism: Scytosiphon promiscuus
921 reactions and 2293 genes.

- prostaglandin E1 + NADP+ <=> 15-dehydro-prostaglandin E1 + NADPH + H+ in the cytosol. (13E)-(15S)-11alpha,15-dihydroxy-9-oxoprost-13-enoate:NADP+, encoded by (S_promiscuus_M_contig26_7727_1) or (S_promiscuus_M_contig28_8132_1).
- GDP-4-dehydro-α-D-rhamnose + NADPH + H+ => GDP-β-L-fucose + NADP+ in the cytosol. GDP-4-keto-6-deoxy-D-mannose-3,5-epimerase-4-reductase, encoded by S_promiscuus_M_contig2_4752_1.
- GDP-β-L-fucose + Man3(GlcNAc)4-[protein] => a β-D-GlcNAc-(1→2)-α-D-Man-(1→3)-[β-D-GlcNAc-(1→2)-α-D-Man-(1→6)]-[β-D-Xyl-(1→2)]-β-D-Man-(1→4)-β-D-GlcNAc-(1→4)-[α-L-Fuc-(1→3)]-β-D-GlcNAc}-N-Asn-[protein] + H+ + GDP in the cytosol. GDP-L-Fuc:Asn-linked GlcNAc alpha1,3-fucosyltransferase, encoded by S_promiscuus_M_contig27_7851_1.
- GDP-β-L-fucose + a [protein]-L-serine => GDP + a [protein]-3-O-α-L-fucosyl-L-serine + H+ in the cytosol. GDP-L-fucose:polypeptide fucosyltransferase, encoded by (S_promiscuus_M_contig34_10574_1) or (S_promiscuus_M_contig6_16438_1).
- GDP-β-L-fucose + a type 4 histo-blood group antigen precursor disaccharide => an H type 4 histo-blood group antigen + GDP + H+ in the cytosol. RXN-18238, encoded by (S_promiscuus_M_contig9_18859_1 and S_promiscuus_M_contig9_18858_1 and S_promiscuus_M_contig9_18857_1) or (S_promiscuus_M_contig9_18857_1) or (S_promiscuus_M_contig9_18859_1).
- GDP-β-L-fucose + a type 5 histo-blood group antigen precursor disaccharide => an H type 5 histo-blood group antigen + GDP + H+ in the cytosol. RXN-18239, encoded by (S_promiscuus_M_contig9_18859_1 and S_promiscuus_M_contig9_18858_1 and S_promiscuus_M_contig9_18857_1) or (S_promiscuus_M_contig9_18857_1) or (S_promiscuus_M_contig9_18859_1).
- GDP-β-L-fucose + a [protein]-(L-serine/L-threonine) => GDP + a [protein]-3-O-α-L-fucosy-(L-serine/L-threonine) + H+ in the cytosol. RXN-22953, encoded by (S_promiscuus_M_contig34_10574_1) or (S_promiscuus_M_contig6_16438_1).
- GDP-β-L-fucose + a [protein with EGF-like domain]-(L-serine/L-threonine) => GDP + a [protein with EGF-like domain]-3-O-α-L-fucosy-(L-serine/L-threonine) + H+ in the cytosol. RXN-22955, encoded by (S_promiscuus_M_contig34_10574_1) or (S_promiscuus_M_contig6_16438_1).
- a reduced thioredoxin + an organic hydroperoxide => an oxidized thioredoxin + H2O + an alcohol in the cytosol. 1.11.1.15-RXN, encoded by (S_promiscuus_M_contig10_1146_1) or (S_promiscuus_M_contig4_12385_1) or (S_promiscuus_M_contig22_6473_1) or (S_promiscuus_M_contig3_8791_1) or (S_promiscuus_M_contig19_4580_1) or (S_promiscuus_M_contig22_6355_1) or (S_promiscuus_M_contig49_14179_1) or (S_promiscuus_M_contig35_10997_1 and S_promiscuus_M_contig35_10998_1) or (S_promiscuus_M_contig27_7966_1) or (S_promiscuus_M_contig14_2685_1) or (S_promiscuus_M_contig42_13177_1) or (S_promiscuus_M_contig22_6355_1 and S_promiscuus_M_contig22_6473_1).
- N,N-dimethylaniline + dioxygen + NADPH + H+ => N,N-dimethylaniline-N-oxide + H2O + NADP+ in the cytosol. N,N-dimethylaniline,NADPH:oxygen oxidoreductase(N-oxide-forming), encoded by (S_promiscuus_M_contig2_5028_1) or (S_promiscuus_M_contig10_1160_1) or (S_promiscuus_M_contig13_2550_1) or (S_promiscuus_M_contig3_9383_1 and S_promiscuus_M_contig3_9385_1 and S_promiscuus_M_contig3_9382_1).
- (1R,2R)-cyclohexa-3,5-diene-1,2-diol + NADP+ <=> catechol + NADPH + H+ in the cytosol. trans-1,2-dihydrobenzene-1,2-diol:NADP+ oxidoreductase, encoded by S_promiscuus_M_contig48_14006_1.
- a [lipoyl-carrier protein]-N6-[(R)-dihydrolipoyl]-L-lysine + NAD+ => a [lipoyl-carrier protein]-N6-[(R)-lipoyl]-L-lysine + NADH + H+ in the cytosol. LDP-Glc, encoded by (S_promiscuus_M_contig38_11512_1) or (S_promiscuus_M_contig13_2303_1).
- a protein-L-methionine-(R)-S-oxide + a reduced thioredoxin => a [protein]-L-methionine + an oxidized thioredoxin + H2O in the cytosol. MsrB, encoded by (S_promiscuus_M_contig13_2527_1) or (S_promiscuus_M_contig14_2931_1) or (S_promiscuus_M_contig49_14203_1) or (S_promiscuus_M_contig51_15240_1) or (S_promiscuus_M_contig5_14586_1) or (S_promiscuus_M_contig25_7439_1) or (S_promiscuus_M_contig2_5245_1).
- an 11-β-hydroxysteroid + NADP+ <=> an 11-oxosteroid + NADPH + H+ in the cytosol. 11-beta-hydroxysteroid dehydrogenase [NAD(P)], encoded by (S_promiscuus_M_contig30_9755_1) or (S_promiscuus_M_contig30_9754_1) or (S_promiscuus_M_contig30_9754_1 and S_promiscuus_M_contig30_9755_1 and S_promiscuus_M_contig30_9756_1).
- H2O + 2-carboxy-D-arabinitol 1-phosphate => phosphate + 2-carboxy-D-arabinitol in the cytosol. 2-Carboxy-D-arabinitol-1-phosphate 1-phosphohydrolase, encoded by S_promiscuus_M_contig36_11178_1.
- 3 S-adenosyl-L-methionine + a [ribulose-1,5-bisphosphate-carboxylase]-lysine => a [ribulose-1,5-bisphosphate-carboxylase]-N6,N6,N6-trimethyl-L-lysine + 3 S-adenosyl-L-homocysteine + 3 H+ in the cytosol. 2.1.1.127-RXN, encoded by (S_promiscuus_M_contig20_5751_1) or (S_promiscuus_M_contig4_12523_1).
- S-adenosyl-L-methionine + a [protein]-L-arginine <=> S-adenosyl-L-homocysteine + a [protein]-Nω-methyl-L-arginine + H+ in the cytosol. protein-arginine omega-N monomethyltransferase, encoded by (S_promiscuus_M_contig4_12070_1) or (S_promiscuus_M_contig4_12069_1) or (S_promiscuus_M_contig1_536_1) or (S_promiscuus_M_contig13_2366_1) or (S_promiscuus_M_contig14_2947_1) or (S_promiscuus_M_contig13_2419_1) or (S_promiscuus_M_contig9_19057_1) or (S_promiscuus_M_contig49_14139_1) or (S_promiscuus_M_contig49_14139_1 and S_promiscuus_M_contig13_2366_1) or (S_promiscuus_M_contig2_5121_1) or (S_promiscuus_M_contig1_536_1 and S_promiscuus_M_contig1_535_1).
- 2 S-adenosyl-L-methionine + arsenic triglutathione + H2O + 2 a reduced thioredoxin => dimethylarsinous acid + 2 S-adenosyl-L-homocysteine + 3 glutathione + 2 an oxidized thioredoxin + 2 H+ in the cytosol. S-adenosyl-L-methionine:arsenite As-methyltransferase, encoded by (S_promiscuus_M_contig5_14671_1) or (S_promiscuus_M_contig3_9412_1) or (S_promiscuus_M_contig30_9683_1).
- 2 glutathione + a protein with a disulfide bond => glutathione disulfide + a protein with reduced L-cysteine residues in the cytosol. protein-disulfide reductase (glutathione), encoded by S_promiscuus_M_contig20_5805_1.
- S-sulfanylglutathione + glutathione <=> hydrogen sulfide + glutathione disulfide in the cytosol. RXN-15348, no gene assigned.
- hydrosulfide + H+ <=> hydrogen sulfide in the cytosol. RXN-22286, no gene assigned.
- 2-(glutathion-S-yl)-hydroquinone + glutathione => hydroquinone + glutathione disulfide in the cytosol. RXN-18402, encoded by (S_promiscuus_M_contig44_13461_1) or (S_promiscuus_M_contig2_5273_1).
- glutathione + 2,2-dichloroacetate => H+ + S-(2-chlorocarboxymethyl)-glutathione + chloride in the cytosol. RXN-19611, encoded by (S_promiscuus_M_contig48_14005_1) or (S_promiscuus_M_contig1_514_1) or (S_promiscuus_M_contig29_8477_1) or (S_promiscuus_M_contig2_5564_1) or (S_promiscuus_M_contig1_228_1) or (S_promiscuus_M_contig35_10804_1) or (S_promiscuus_M_contig15_3378_1) or (S_promiscuus_M_contig20_5901_1) or (S_promiscuus_M_contig3_8968_1 and S_promiscuus_M_contig3_8967_1 and S_promiscuus_M_contig3_8969_1) or (S_promiscuus_M_contig30_9638_1) or (S_promiscuus_M_contig60_16654_1) or (S_promiscuus_M_contig25_7252_1) or (S_promiscuus_M_contig33_10551_1) or (S_promiscuus_M_contig6_16335_1) or (S_promiscuus_M_contig8_18470_1) or (S_promiscuus_M_contig8_18150_1) or (S_promiscuus_M_contig9_19096_1 and S_promiscuus_M_contig9_19097_1) or (S_promiscuus_M_contig29_8400_1) or (S_promiscuus_M_contig62_16752_1) or (S_promiscuus_M_contig3_9360_1 and S_promiscuus_M_contig3_9362_1 and S_promiscuus_M_contig3_9359_1) or (S_promiscuus_M_contig10_943_1) or (S_promiscuus_M_contig3_8967_1 and S_promiscuus_M_contig3_9360_1 and S_promiscuus_M_contig3_8968_1 and S_promiscuus_M_contig3_8969_1 and S_promiscuus_M_contig3_9362_1 and S_promiscuus_M_contig3_9359_1) or (S_promiscuus_M_contig45_13683_1) or (S_promiscuus_M_contig43_13389_1) or (S_promiscuus_M_contig3_9105_1).
- chloride [cytosol] + H2O [cytosol] + ATP [cytosol] => chloride [extracellular] + phosphate [cytosol] + H+ [cytosol] + ADP [cytosol]. chloride transmembrane transporter, encoded by (S_promiscuus_M_contig9_19049_1) or (S_promiscuus_M_contig5_14849_1) or (S_promiscuus_M_contig19_4619_1) or (S_promiscuus_M_contig7_17594_1) or (S_promiscuus_M_contig31_10102_1) or (S_promiscuus_M_contig38_11527_1) or (S_promiscuus_M_contig25_7302_1) or (S_promiscuus_M_contig55_15546_1) or (S_promiscuus_M_contig1_695_1) or (S_promiscuus_M_contig2_5579_1) or (S_promiscuus_M_contig20_5733_1).
- chloride [cytosol] + ATP [cytosol] + H2O [cytosol] <=> chloride [extracellular] + ADP [cytosol] + phosphate [cytosol] + H+ [cytosol]. intracellularly ATP-gated chloride channel, encoded by (S_promiscuus_M_contig55_15546_1) or (S_promiscuus_M_contig38_11527_1).
- chloride + hydrogen peroxide + H+ + an organic molecule => an organochlorine compound + 2 H2O in the cytosol. CPO, encoded by S_promiscuus_M_contig16_3423_1.
- S-(2-chlorocarboxymethyl)-glutathione + H2O => chloride + glyoxylate + glutathione + H+ in the cytosol. RXN-19612, no gene assigned.
- 2 glutathione + S-sulfo-L-cysteine => H+ + glutathione disulfide + L-cysteine + sulfite in the cytosol. protein-disulfide reductase (glutathione), encoded by S_promiscuus_M_contig20_5805_1.
- L-cysteine + a carboxy-adenylated-[ThiS sulfur-carrier protein] + a reduced two electron carrier => 2 H+ + L-alanine + a thiocarboxylated-[ThiS sulfur-carrier protein] + AMP + an oxidized electron carrier in the cytosol. RXN-20037, encoded by (S_promiscuus_M_contig37_11386_1) or (S_promiscuus_M_contig19_4581_1) or (S_promiscuus_M_contig19_4346_1).
- (25R)-3α,7α,12α-trihydroxy-5β-cholestanoyl-CoA + H2O + an oxidized electron carrier <=> (24R,25R)-3α,7α,12α,24-tetrahydroxy-5β-cholestanoyl CoA + a reduced two electron carrier in the cytosol. (25R)-3alpha,7alpha,12alpha-trihydroxy-5beta-cholestan-26-oyl-CoA:acceptor 24-oxidoreductase (24R-hydroxylating), encoded by S_promiscuus_M_contig14_2853_1.
- all-trans-retinol + a reduced two electron carrier => all-trans-13,14-dihydroretinol + an oxidized electron carrier in the cytosol. (13,14)-all-trans-retinol saturase, encoded by S_promiscuus_M_contig9_18923_1.
- (S)-2-hydroxyglutarate + an oxidized electron carrier <=> 2-oxoglutarate + a reduced two electron carrier in the cytosol. 2-hydroxyglutarate dehydrogenase, encoded by (S_promiscuus_M_contig20_5937_1) or (S_promiscuus_M_contig14_2729_1) or (S_promiscuus_M_contig9_19024_1).
- phytanoyl-CoA + 2-oxoglutarate + dioxygen => 2-hydroxyphytanoyl-CoA + succinate + CO2 in the cytosol. phytanoyl-CoA, 2-oxoglutarate:oxygen oxidoreductase, encoded by (S_promiscuus_M_contig11_1397_1 and S_promiscuus_M_contig31_9942_1) or (S_promiscuus_M_contig36_11197_1).
- caldariellaquinone + succinate => caldariellaquinol + fumarate in the cytosol. RXN-15378, encoded by (S_promiscuus_M_contig20_5968_1) or (S_promiscuus_M_contig19_4366_1) or (S_promiscuus_M_contig60_16627_1) or (S_promiscuus_M_contig26_7677_1).
- fumarate + NADH + H+ => succinate + NAD+ in the cytosol. succinate:NAD+ oxidoreductase, encoded by S_promiscuus_M_contig15_3336_1.
- an N1-methyladenine in mRNA + dioxygen + 2-oxoglutarate <=> an adenine in mRNA + succinate + CO2 + formaldehyde in the cytosol. RXN-17810, encoded by S_promiscuus_M_contig7_17256_1.
- an N6-methyladenine in mRNA + 2-oxoglutarate + dioxygen <=> an adenine in mRNA + formaldehyde + succinate + CO2 in the cytosol. RXN-17811, encoded by (S_promiscuus_M_contig59_15913_1) or (S_promiscuus_M_contig17_3858_1).
- menaquinone-9 + succinate => menaquinol-9 + fumarate in the cytosol. RXN-21393, encoded by (S_promiscuus_M_contig19_4366_1) or (S_promiscuus_M_contig20_5968_1) or (S_promiscuus_M_contig60_16627_1) or (S_promiscuus_M_contig26_7677_1).
- glutathione + fumarate => S-(2-succinyl)-glutathione in the cytosol. RXN-22643, no gene assigned.
- ubiquinone-6 + succinate => ubiquinol-6 + fumarate in the cytosol. succinate dehydrogenase (ubiquinone-6), mitochondrial, encoded by (S_promiscuus_M_contig60_16627_1) or (S_promiscuus_M_contig19_4366_1) or (S_promiscuus_M_contig26_7677_1) or (S_promiscuus_M_contig20_5968_1).
- a [protein]-L-aspartate + dioxygen + 2-oxoglutarate => succinate + CO2 + a [protein]-3-hydroxy-L-aspartate in the cytosol. aspartate beta-hydroxylase, encoded by (S_promiscuus_M_contig45_13751_1) or (S_promiscuus_M_contig44_13478_1) or (S_promiscuus_M_contig46_13772_1).
- a [hypoxia inducible factor (HIF) α subunit]-L-proline + 2-oxoglutarate + dioxygen => a [hypoxia inducible factor (HIF) α subunit]-trans 4-hyroxy-L-proline + succinate + CO2 in the cytosol. collagen proline hydroxylase, encoded by (S_promiscuus_M_contig24_6987_1) or (S_promiscuus_M_contig54_15515_1).
- a methylated nucleobase within DNA + dioxygen + 2-oxoglutarate => a nucleobase within DNA + CO2 + formaldehyde + succinate in the cytosol. DNA oxidative demethylase, encoded by (S_promiscuus_M_contig7_17256_1) or (S_promiscuus_M_contig17_3858_1) or (S_promiscuus_M_contig59_15913_1) or (S_promiscuus_M_contig5_14382_1) or (S_promiscuus_M_contig5_14903_1).
- a [histone H3] N6,N6-dimethyl-L-lysine-36 + 2 2-oxoglutarate + 2 dioxygen => a [histone H3]-L-lysine-36 + 2 succinate + 2 formaldehyde + 2 CO2 in the cytosol. [histone-H3]-lysine-36 demethylase, encoded by (S_promiscuus_M_contig8_18196_1) or (S_promiscuus_M_contig8_18183_1) or (S_promiscuus_M_contig40_12855_1) or (S_promiscuus_M_contig49_14140_1) or (S_promiscuus_M_contig6_16451_1) or (S_promiscuus_M_contig14_2747_1) or (S_promiscuus_M_contig1_707_1) or (S_promiscuus_M_contig11_1436_1) or (S_promiscuus_M_contig3_8838_1) or (S_promiscuus_M_contig6_16035_1) or (S_promiscuus_M_contig20_5790_1) or (S_promiscuus_M_contig32_10308_1) or (S_promiscuus_M_contig32_10281_1) or (S_promiscuus_M_contig6_16603_1).
- 3 S-adenosyl-L-methionine + a [histone H3]-L-lysine-36 => 3 S-adenosyl-L-homocysteine + a [histone H3] N6,N6,N6-trimethyl-L-lysine-36 + 3 H+ in the cytosol. RXN-20619, encoded by (S_promiscuus_M_contig34_10644_1) or (S_promiscuus_M_contig42_13218_1) or (S_promiscuus_M_contig5_14543_1) or (S_promiscuus_M_contig4_12112_1) or (S_promiscuus_M_contig3_8957_1) or (S_promiscuus_M_contig28_8214_1) or (S_promiscuus_M_contig4_12133_1) or (S_promiscuus_M_contig18_4127_1) or (S_promiscuus_M_contig21_6245_1) or (S_promiscuus_M_contig4_12307_1) or (S_promiscuus_M_contig24_7087_1) or (S_promiscuus_M_contig8_18276_1) or (S_promiscuus_M_contig5_14343_1 and S_promiscuus_M_contig5_14286_1) or (S_promiscuus_M_contig4_12128_1) or (S_promiscuus_M_contig2_4873_1) or (S_promiscuus_M_contig13_2437_1) or (S_promiscuus_M_contig4_12132_1) or (S_promiscuus_M_contig4_12352_1) or (S_promiscuus_M_contig30_9772_1) or (S_promiscuus_M_contig28_8198_1) or (S_promiscuus_M_contig30_9774_1 and S_promiscuus_M_contig30_9775_1) or (S_promiscuus_M_contig5_14287_1 and S_promiscuus_M_contig5_14309_1 and S_promiscuus_M_contig5_14308_1) or (S_promiscuus_M_contig20_5949_1) or (S_promiscuus_M_contig24_7052_1) or (S_promiscuus_M_contig3_9191_1) or (S_promiscuus_M_contig29_8400_1) or (S_promiscuus_M_contig9_18953_1) or (S_promiscuus_M_contig7_17315_1) or (S_promiscuus_M_contig36_11170_1) or (S_promiscuus_M_contig6_16350_1) or (S_promiscuus_M_contig5_14899_1) or (S_promiscuus_M_contig8_18034_1) or (S_promiscuus_M_contig5_14311_1) or (S_promiscuus_M_contig30_9642_1) or (S_promiscuus_M_contig32_10270_1 and S_promiscuus_M_contig32_10277_1) or (S_promiscuus_M_contig37_11351_1 and S_promiscuus_M_contig37_11352_1) or (S_promiscuus_M_contig3_8869_1) or (S_promiscuus_M_contig5_14287_1 and S_promiscuus_M_contig5_14309_1 and S_promiscuus_M_contig5_14306_1 and S_promiscuus_M_contig5_14308_1) or (S_promiscuus_M_contig37_11384_1 and S_promiscuus_M_contig37_11383_1) or (S_promiscuus_M_contig52_15352_1) or (S_promiscuus_M_contig20_5951_1) or (S_promiscuus_M_contig30_9775_1) or (S_promiscuus_M_contig30_9773_1) or (S_promiscuus_M_contig37_11352_1) or (S_promiscuus_M_contig5_14306_1) or (S_promiscuus_M_contig30_9774_1) or (S_promiscuus_M_contig20_5751_1) or (S_promiscuus_M_contig52_15346_1) or (S_promiscuus_M_contig5_14286_1) or (S_promiscuus_M_contig5_14310_1) or (S_promiscuus_M_contig5_14287_1) or (S_promiscuus_M_contig15_3225_1) or (S_promiscuus_M_contig23_6882_1) or (S_promiscuus_M_contig37_11383_1) or (S_promiscuus_M_contig5_14309_1) or (S_promiscuus_M_contig20_5951_1 and S_promiscuus_M_contig20_5949_1) or (S_promiscuus_M_contig37_11381_1 and S_promiscuus_M_contig37_11383_1 and S_promiscuus_M_contig37_11380_1 and S_promiscuus_M_contig37_11377_1 and S_promiscuus_M_contig37_11382_1 and S_promiscuus_M_contig37_11378_1 and S_promiscuus_M_contig37_11384_1 and S_promiscuus_M_contig37_11379_1) or (S_promiscuus_M_contig8_18397_1 and S_promiscuus_M_contig8_18396_1) or (S_promiscuus_M_contig2_4755_1) or (S_promiscuus_M_contig4_12154_1) or (S_promiscuus_M_contig42_13116_1) or (S_promiscuus_M_contig5_14805_1) or (S_promiscuus_M_contig16_3618_1 and S_promiscuus_M_contig40_12808_1) or (S_promiscuus_M_contig5_14361_1).
- 7-[(3S)-(3-amino-3-carboxypropyl)]-wyosine37 in tRNAPhe + 2-oxoglutarate + dioxygen => 7-(2-hydroxy-3-amino-3-carboxypropyl)-wyosine37 in tRNAPhe + succinate + CO2 in the cytosol. RXN-14538, encoded by S_promiscuus_M_contig38_11511_1.
- S-adenosyl-L-methionine + 7-(2-hydroxy-3-amino-3-carboxypropyl)-wyosine37 in tRNAPhe => 7-[4-methoxy-(2-hydroxy-3-amino-3-carboxypropyl)]-wyosine37 in tRNAPhe + S-adenosyl-L-homocysteine in the cytosol. RXN-14539, encoded by S_promiscuus_M_contig38_11511_1.
- S-adenosyl-L-methionine + 7-[4-methoxy-(2-hydroxy-3-amino-3-carboxypropyl)]-wyosine37 in tRNAPhe + CO2 => 2-hydroxy-wybutosine37 in tRNAPhe + S-adenosyl-L-homocysteine + 2 H+ in the cytosol. RXN-14540, encoded by S_promiscuus_M_contig38_11511_1.
- (S)-2-hydroxyglutarate + NAD+ <=> 2-oxoglutarate + NADH + H+ in the cytosol. (S)-alpha-hydroxyglutarate dehydrogenase, encoded by (S_promiscuus_M_contig6_16363_1) or (S_promiscuus_M_contig7_17466_1) or (S_promiscuus_M_contig10_747_1).
- (R)-2-hydroxyglutarate + pyruvate <=> 2-oxoglutarate + (R)-lactate in the cytosol. RXN-18432, encoded by (S_promiscuus_M_contig14_2729_1) or (S_promiscuus_M_contig9_19024_1).
- (R)-2-hydroxyglutarate + oxaloacetate <=> 2-oxoglutarate + (R)-malate in the cytosol. RXN-18433, encoded by (S_promiscuus_M_contig14_2729_1) or (S_promiscuus_M_contig9_19024_1).
- an N1-methyladenine in DNA + 2-oxoglutarate + dioxygen => an adenine in DNA + CO2 + formaldehyde + succinate in the cytosol. RXN-18737, encoded by (S_promiscuus_M_contig7_17256_1) or (S_promiscuus_M_contig5_14903_1) or (S_promiscuus_M_contig5_14382_1) or (S_promiscuus_M_contig17_3858_1) or (S_promiscuus_M_contig59_15913_1).
- an N3-methylcytosine in DNA + 2-oxoglutarate + dioxygen => a cytosine in DNA + CO2 + formaldehyde + succinate + H+ in the cytosol. RXN-18738, encoded by (S_promiscuus_M_contig7_17256_1) or (S_promiscuus_M_contig5_14903_1) or (S_promiscuus_M_contig5_14382_1) or (S_promiscuus_M_contig17_3858_1) or (S_promiscuus_M_contig59_15913_1).
- S-adenosyl-L-methionine + a cytosine in DNA => a 5-methylcytosine in DNA + S-adenosyl-L-homocysteine + H+ in the cytosol. DNA (cytosine-5-)-methyltransferase, encoded by S_promiscuus_M_contig2_5686_1.
- a cytosine in DNA + H2O => a uracil in DNA + ammonia in the cytosol. single-stranded DNA(cytosine) aminohydrolase, no gene assigned.
- a uracil in DNA + H2O => a DNA containing an apurinic/apyrimidinic site + uracil in the cytosol. UDG (ambiguous), encoded by (S_promiscuus_M_contig11_1509_1) or (S_promiscuus_M_contig41_12944_1).
- a DNA containing an apurinic/apyrimidinic site => a DNA with 3'-terminal unsaturated sugar + a 5'-phospho-[DNA] + H+ in the cytosol. AP endonuclease class I, encoded by (S_promiscuus_M_contig13_2606_1) or (S_promiscuus_M_contig2_5097_1) or (S_promiscuus_M_contig5_14791_1) or (S_promiscuus_M_contig4_12527_1) or (S_promiscuus_M_contig8_17957_1) or (S_promiscuus_M_contig8_18206_1) or (S_promiscuus_M_contig16_3749_1) or (S_promiscuus_M_contig9_18885_1) or (S_promiscuus_M_contig1_348_1) or (S_promiscuus_M_contig48_14019_1) or (S_promiscuus_M_contig48_14061_1) or (S_promiscuus_M_contig8_18109_1) or (S_promiscuus_M_contig2_5197_1) or (S_promiscuus_M_contig6_16174_1).
- a [DNA]-3'-hydroxyl + a 5'-phospho-[DNA] + ATP => a deoxyribonucleic acid + AMP + diphosphate in the cytosol. DNA joinase, encoded by (S_promiscuus_M_contig3_9475_1) or (S_promiscuus_M_contig6_16609_1) or (S_promiscuus_M_contig10_1072_1) or (S_promiscuus_M_contig26_7769_1) or (S_promiscuus_M_contig2_5618_1) or (S_promiscuus_M_contig26_7514_1) or (S_promiscuus_M_contig13_2212_1) or (S_promiscuus_M_contig60_16648_1) or (S_promiscuus_M_contig23_6796_1) or (S_promiscuus_M_contig6_16498_1).
- a deoxyribonucleic acid + H2O => a deoxyribonucleic acid + a 2'-deoxyribonucleoside 5'-monophosphate in the cytosol. 3.1.11.1-RXN, encoded by (S_promiscuus_M_contig46_13875_1) or (S_promiscuus_M_contig21_6293_1 and S_promiscuus_M_contig23_6604_1 and S_promiscuus_M_contig105_1324_1 and S_promiscuus_M_contig105_1318_1) or (S_promiscuus_M_contig23_6914_1) or (S_promiscuus_M_contig6_16431_1) or (S_promiscuus_M_contig12_2018_1) or (S_promiscuus_M_contig17_3937_1 and S_promiscuus_M_contig63_16804_1 and S_promiscuus_M_contig38_11629_1 and S_promiscuus_M_contig97_19190_1) or (S_promiscuus_M_contig84_18566_1) or (S_promiscuus_M_contig23_6604_1 and S_promiscuus_M_contig105_1324_1 and S_promiscuus_M_contig105_1318_1) or (S_promiscuus_M_contig12_2032_1 and S_promiscuus_M_contig84_18567_1) or (S_promiscuus_M_contig12_2032_1 and S_promiscuus_M_contig12_2018_1 and S_promiscuus_M_contig84_18567_1) or (S_promiscuus_M_contig63_16804_1 and S_promiscuus_M_contig97_19190_1) or (S_promiscuus_M_contig38_11628_1).
- a 2'-deoxyribonucleoside 5'-triphosphate + a deoxyribonucleic acid => diphosphate + a deoxyribonucleic acid in the cytosol. DNA-DIRECTED-DNA-POLYMERASE-RXN, encoded by (S_promiscuus_M_contig9_19038_1) or (S_promiscuus_M_contig35_10857_1) or (S_promiscuus_M_contig33_10484_1) or (S_promiscuus_M_contig19_4693_1) or (S_promiscuus_M_contig28_8344_1) or (S_promiscuus_M_contig9_19034_1) or (S_promiscuus_M_contig2_5435_1) or (S_promiscuus_M_contig17_3863_1) or (S_promiscuus_M_contig53_15387_1) or (S_promiscuus_M_contig40_12741_1) or (S_promiscuus_M_contig5_14340_1) or (S_promiscuus_M_contig11_1661_1) or (S_promiscuus_M_contig48_13995_1) or (S_promiscuus_M_contig33_10411_1) or (S_promiscuus_M_contig31_10061_1) or (S_promiscuus_M_contig7_17491_1) or (S_promiscuus_M_contig42_13156_1) or (S_promiscuus_M_contig9_19005_1) or (S_promiscuus_M_contig33_10419_1) or (S_promiscuus_M_contig10_982_1) or (S_promiscuus_M_contig6_16369_1) or (S_promiscuus_M_contig52_15332_1) or (S_promiscuus_M_contig2_5480_1) or (S_promiscuus_M_contig5_14866_1) or (S_promiscuus_M_contig35_10848_1) or (S_promiscuus_M_contig45_13718_1) or (S_promiscuus_M_contig2_5058_1) or (S_promiscuus_M_contig21_6031_1) or (S_promiscuus_M_contig5_14608_1) or (S_promiscuus_M_contig6_16327_1) or (S_promiscuus_M_contig29_8610_1) or (S_promiscuus_M_contig7_17445_1) or (S_promiscuus_M_contig17_3817_1) or (S_promiscuus_M_contig7_17031_1) or (S_promiscuus_M_contig10_1125_1) or (S_promiscuus_M_contig3_9100_1) or (S_promiscuus_M_contig23_6858_1) or (S_promiscuus_M_contig60_16648_1) or (S_promiscuus_M_contig4_12465_1) or (S_promiscuus_M_contig21_6089_1) or (S_promiscuus_M_contig2_5479_1) or (S_promiscuus_M_contig4_12156_1) or (S_promiscuus_M_contig3_8832_1) or (S_promiscuus_M_contig14_2837_1) or (S_promiscuus_M_contig74_17698_1) or (S_promiscuus_M_contig12_1838_1) or (S_promiscuus_M_contig12_1839_1) or (S_promiscuus_M_contig61_16716_1) or (S_promiscuus_M_contig50_15046_1) or (S_promiscuus_M_contig23_6916_1) or (S_promiscuus_M_contig21_6030_1).
- a 2'-deoxyribonucleoside 5'-triphosphate + a deoxyribonucleic acid <=> diphosphate + a deoxyribonucleic acid in the cytosol. DNA-NUCLEOTIDYLEXOTRANSFERASE-RXN, encoded by S_promiscuus_M_contig11_1661_1.
- a 2'-deoxyribonucleoside 5'-triphosphate + a deoxyribonucleic acid => diphosphate + a deoxyribonucleic acid in the cytosol. RNA-directed DNA polymerase, encoded by (S_promiscuus_M_contig19_4553_1) or (S_promiscuus_M_contig10_1192_1) or (S_promiscuus_M_contig15_3328_1) or (S_promiscuus_M_contig78_17810_1 and S_promiscuus_M_contig39_11948_1) or (S_promiscuus_M_contig98_19207_1) or (S_promiscuus_M_contig98_19198_1).
- a 2'-deoxyribonucleoside 5'-triphosphate + a deoxyribonucleic acid => a deoxyribonucleic acid + 2 phosphate in the cytosol. RXN-20927, encoded by (S_promiscuus_M_contig5_14608_1) or (S_promiscuus_M_contig21_6031_1) or (S_promiscuus_M_contig40_12741_1) or (S_promiscuus_M_contig2_5058_1) or (S_promiscuus_M_contig7_17031_1) or (S_promiscuus_M_contig5_14340_1) or (S_promiscuus_M_contig28_8344_1) or (S_promiscuus_M_contig17_3817_1) or (S_promiscuus_M_contig9_19034_1) or (S_promiscuus_M_contig9_19005_1) or (S_promiscuus_M_contig5_14866_1) or (S_promiscuus_M_contig19_4693_1) or (S_promiscuus_M_contig17_3863_1) or (S_promiscuus_M_contig4_12156_1) or (S_promiscuus_M_contig7_17491_1) or (S_promiscuus_M_contig35_10848_1) or (S_promiscuus_M_contig23_6858_1) or (S_promiscuus_M_contig3_8832_1) or (S_promiscuus_M_contig35_10857_1) or (S_promiscuus_M_contig33_10484_1) or (S_promiscuus_M_contig3_9100_1) or (S_promiscuus_M_contig12_1838_1) or (S_promiscuus_M_contig60_16648_1) or (S_promiscuus_M_contig2_5435_1) or (S_promiscuus_M_contig4_12465_1) or (S_promiscuus_M_contig10_1125_1) or (S_promiscuus_M_contig6_16369_1) or (S_promiscuus_M_contig7_17445_1) or (S_promiscuus_M_contig42_13156_1) or (S_promiscuus_M_contig48_13995_1) or (S_promiscuus_M_contig52_15332_1) or (S_promiscuus_M_contig29_8610_1) or (S_promiscuus_M_contig6_16327_1) or (S_promiscuus_M_contig2_5479_1) or (S_promiscuus_M_contig53_15387_1) or (S_promiscuus_M_contig11_1661_1) or (S_promiscuus_M_contig21_6089_1) or (S_promiscuus_M_contig33_10419_1) or (S_promiscuus_M_contig9_19038_1) or (S_promiscuus_M_contig45_13718_1) or (S_promiscuus_M_contig33_10411_1) or (S_promiscuus_M_contig31_10061_1) or (S_promiscuus_M_contig2_5480_1) or (S_promiscuus_M_contig14_2837_1) or (S_promiscuus_M_contig74_17698_1) or (S_promiscuus_M_contig10_982_1) or (S_promiscuus_M_contig12_1839_1) or (S_promiscuus_M_contig61_16716_1) or (S_promiscuus_M_contig50_15046_1) or (S_promiscuus_M_contig23_6916_1) or (S_promiscuus_M_contig21_6030_1).
- a 5'-phospho-[DNA] + a [DNA]-3'-hydroxyl + NAD+ => a deoxyribonucleic acid + AMP + β-nicotinamide D-ribonucleotide + H+ in the cytosol. DNA joinase, encoded by (S_promiscuus_M_contig13_2212_1) or (S_promiscuus_M_contig10_1072_1) or (S_promiscuus_M_contig4_12550_1) or (S_promiscuus_M_contig26_7514_1).
- a [DNA]-3'-hydroxyl + a 5'-phospho-[DNA] + ADP => a deoxyribonucleic acid + AMP + phosphate in the cytosol. RXN-15712, encoded by (S_promiscuus_M_contig10_1072_1) or (S_promiscuus_M_contig13_2212_1) or (S_promiscuus_M_contig26_7514_1).
- a [DNA]-3'-hydroxyl + a 5'-phospho-[DNA] + GTP => a deoxyribonucleic acid + GMP + diphosphate in the cytosol. RXN-15713, encoded by (S_promiscuus_M_contig13_2212_1) or (S_promiscuus_M_contig10_1072_1) or (S_promiscuus_M_contig26_7514_1).
- 5,6-dihydrouracil + NAD+ <=> uracil + NADH + H+ in the cytosol. dihydropyrimidine dehydrogenase (NAD+), encoded by S_promiscuus_M_contig26_7498_1.
- 1-methyl-dAMP + 2-oxoglutarate + dioxygen => dAMP + formaldehyde + succinate + CO2 in the cytosol. RXN-18739, encoded by (S_promiscuus_M_contig7_17256_1) or (S_promiscuus_M_contig5_14903_1) or (S_promiscuus_M_contig5_14382_1) or (S_promiscuus_M_contig17_3858_1) or (S_promiscuus_M_contig59_15913_1).
- an N1-methyladenine in RNA + 2-oxoglutarate + dioxygen => an adenine in RNA + CO2 + formaldehyde + succinate in the cytosol. RXN-21233, encoded by S_promiscuus_M_contig7_17256_1.
- an N3-methylcytosine in RNA + 2-oxoglutarate + dioxygen => a cytosine in RNA + CO2 + formaldehyde + succinate + H+ in the cytosol. RXN-21235, encoded by S_promiscuus_M_contig7_17256_1.
- L-kynurenine + 2-oxoglutarate => kynurenate + L-glutamate + H2O + H+ in the cytosol. RXN-21858, encoded by S_promiscuus_M_contig1_392_1.
- L-glutamate + a tRNAGlx + ATP => an L-glutamyl-[tRNAGlx] + diphosphate + AMP in the cytosol. L-glutamate:tRNAGlx ligase (AMP-forming), encoded by S_promiscuus_M_contig11_1614_1.
- L-glutamate + L-alanine + ATP => γ-L-glutamyl-D-alanine + ADP + phosphate + H+ in the cytosol. RXN-20406, encoded by (S_promiscuus_M_contig6_16456_1) or (S_promiscuus_M_contig20_5771_1).
- glycine + γ-L-glutamyl-D-alanine + ATP => norophthalmate + ADP + phosphate + H+ in the cytosol. RXN-20407, encoded by S_promiscuus_M_contig28_8102_1.
- a (6S)-5-formyltetrahydrofolate + L-glutamate => N-formyl-L-glutamate + a tetrahydrofolate + H+ in the cytosol. glutamate formimidoyltransferase, encoded by S_promiscuus_M_contig13_2391_1.
- a (6S)-5-formyltetrahydrofolate + ATP + L-glutamate => a (6S)-5-formyltetrahydrofolate + ADP + phosphate in the cytosol. RXN-6341, encoded by (S_promiscuus_M_contig2_4941_1) or (S_promiscuus_M_contig2_5197_1) or (S_promiscuus_M_contig24_7169_1) or (S_promiscuus_M_contig8_17957_1) or (S_promiscuus_M_contig3_8768_1) or (S_promiscuus_M_contig28_8102_1) or (S_promiscuus_M_contig3_8766_1 and S_promiscuus_M_contig3_8768_1) or (S_promiscuus_M_contig1_676_1) or (S_promiscuus_M_contig3_8766_1).
- 3-hydroxy-L-kynurenine + 2-oxoglutarate => xanthurenate + L-glutamate + H2O in the cytosol. RXN-21859, encoded by S_promiscuus_M_contig1_392_1.
- 1-methyl-dATP + 2-oxoglutarate + dioxygen => dATP + formaldehyde + succinate + CO2 in the cytosol. RXN0-7280, encoded by (S_promiscuus_M_contig7_17256_1) or (S_promiscuus_M_contig5_14903_1) or (S_promiscuus_M_contig5_14382_1) or (S_promiscuus_M_contig17_3858_1) or (S_promiscuus_M_contig59_15913_1).
- dATP + 2 H2O => 2 phosphate + 2 H+ + dAMP in the cytosol. RXN-14195, encoded by S_promiscuus_M_contig28_8268_1.
- dATP + 2 hydroxyl radical => 2-hydroxy-dATP + H2O in the cytosol. RXN-14290, no gene assigned.
- N1-methyladenine + dioxygen + 2-oxoglutarate => adenine + CO2 + formaldehyde + succinate in the cytosol. RXN0-984, encoded by (S_promiscuus_M_contig7_17256_1) or (S_promiscuus_M_contig5_14903_1) or (S_promiscuus_M_contig5_14382_1) or (S_promiscuus_M_contig17_3858_1) or (S_promiscuus_M_contig59_15913_1).
- adenine + 2 hydroxyl radical => H2O + isoguanine in the cytosol. RXN-15139, no gene assigned.
- an N1-ethyladenine in DNA + 2-oxoglutarate + dioxygen => an adenine in DNA + acetaldehyde + succinate + CO2 in the cytosol. RXN0-986, encoded by (S_promiscuus_M_contig7_17256_1) or (S_promiscuus_M_contig5_14903_1) or (S_promiscuus_M_contig5_14382_1) or (S_promiscuus_M_contig17_3858_1) or (S_promiscuus_M_contig59_15913_1).
- L-allo-threonine <=> glycine + acetaldehyde in the cytosol. L-Allothreonine acetaldehyde-lyase, encoded by (S_promiscuus_M_contig10_904_1) or (S_promiscuus_M_contig3_9426_1).
- 4-hydroxy-L-threonine <=> glycine + glycolaldehyde in the cytosol. 4-hydroxy-L-threonine aldolase, encoded by (S_promiscuus_M_contig3_9426_1) or (S_promiscuus_M_contig10_904_1).
- thymine + 2-oxoglutarate + dioxygen => 5-hydroxymethyluracil + succinate + CO2 in the cytosol. Thymine,2-oxoglutarate:oxygen oxidoreductase (7-hydroxylating), encoded by S_promiscuus_M_contig3_9379_1 and S_promiscuus_M_contig3_9378_1.
- (R)-lactate + H+ <=> (R)-lactic acid in the cytosol. RXN-22604, no gene assigned.
- (R)-lactic acid <=> (S)-lactic acid in the cytosol. LacR, no gene assigned.
- an oxidized electron carrier + β-D-cellobiose <=> a reduced two electron carrier + cellobiono-1,5-lactone in the cytosol. CBOR, encoded by (S_promiscuus_M_contig2_4764_1) or (S_promiscuus_M_contig33_10457_1).
- NADPH + an oxidized electron carrier + H+ <=> NADP+ + a reduced two electron carrier in the cytosol. NADPH dehydrogenase, encoded by (S_promiscuus_M_contig36_11062_1) or (S_promiscuus_M_contig9_18853_1).
- MoO2-molybdopterin cofactor + L-cysteine + a reduced two electron carrier => Mo(O)(S)-molybdopterin cofactor + L-alanine + H2O + an oxidized electron carrier in the cytosol. Mo-molybdopterin cofactor sulfurase, encoded by (S_promiscuus_M_contig37_11428_1) or (S_promiscuus_M_contig19_4453_1) or (S_promiscuus_M_contig15_3186_1).
- 15-cis-phytoene + 5 an oxidized electron carrier => all-trans-3,4-didehydrolycopene + 5 a reduced two electron carrier in the cytosol. 15-cis-phytoene:acceptor oxidoreductase (3,4-didehydrolycopene-forming), encoded by S_promiscuus_M_contig6_16378_1.
- a reduced two electron carrier + hydrogen peroxide => an oxidized electron carrier + 2 H2O in the cytosol. catalase-peroxidase, encoded by (S_promiscuus_M_contig23_6760_1 and S_promiscuus_M_contig23_6756_1 and S_promiscuus_M_contig23_6758_1 and S_promiscuus_M_contig23_6757_1) or (S_promiscuus_M_contig16_3571_1).
- selenate + a reduced two electron carrier => selenite + H2O + an oxidized electron carrier in the cytosol. selenate reductase, encoded by (S_promiscuus_M_contig40_12837_1) or (S_promiscuus_M_contig8_17956_1).
- L-alanine + a 2-oxo carboxylate <=> pyruvate + an L-amino acid in the cytosol. alanine-oxo-acid transaminase, encoded by (S_promiscuus_M_contig2_5520_1) or (S_promiscuus_M_contig27_8017_1).
- (R)-4-hydroxy-4-methyl-2-oxoglutarate <=> 2 pyruvate in the cytosol. RXN-12074, encoded by S_promiscuus_M_contig12_1847_1.
- (4S)-4-hydroxy-2-oxoglutarate <=> glyoxylate + pyruvate in the cytosol. L-4-hydroxy-2-oxoglutarate aldolase, encoded by S_promiscuus_M_contig15_3251_1.
- glyoxylate + ammonium + NADH + H+ => glycine + H2O + NAD+ in the cytosol. glycine dehydrogenase, encoded by S_promiscuus_M_contig40_12842_1.
- glyoxylate + NADPH + H+ => glycolate + NADP+ in the cytosol. glyoxylate reductase (NADP+), encoded by (S_promiscuus_M_contig1_520_1) or (S_promiscuus_M_contig2_5339_1).
- an electron-transfer quinone + glycolate => an electron-transfer quinol + glyoxylate in the cytosol. glycolate dehydrogenase, encoded by S_promiscuus_M_contig77_17776_1.
- an electron-transfer quinol [cytosol] + 2 an oxidized c-type cytochrome [extracellular] => an electron-transfer quinone [cytosol] + 2 H+ [cytosol] + 2 a reduced c-type cytochrome [extracellular]. ubiquinol-cytochrome-c reductase, encoded by (S_promiscuus_M_contig26_7628_1) or (S_promiscuus_M_contig3_9322_1) or (S_promiscuus_M_contig28_8299_1) or (S_promiscuus_M_contig19_4516_1) or (S_promiscuus_M_contig98_19206_1) or (S_promiscuus_M_contig22_6347_1) or (S_promiscuus_M_contig71_17627_1).
- an electron-transfer quinone + NADH + H+ => an electron-transfer quinol + NAD+ in the cytosol. DPNH diaphorase, encoded by (S_promiscuus_M_contig29_8497_1) or (S_promiscuus_M_contig9_19069_1) or (S_promiscuus_M_contig36_11062_1).
- an electron-transfer quinone + NAD(P)H + H+ => an electron-transfer quinol + NAD(P)+ in the cytosol. NADH dehydrogenase (Menaquinone 7 & cpd00418 proton), encoded by (S_promiscuus_M_contig8_17889_1) or (S_promiscuus_M_contig7_17346_1).
- 3β-hydroxy-4β-methyl-5α-cholest-7-ene-4α-carboxylate + NAD(P)+ => 4α-methyl-5α-cholest-7-en-3-one + CO2 + NAD(P)H in the cytosol. 3beta-hydroxy-4beta-methyl-5alpha-cholest-7-ene-4alpha-, encoded by S_promiscuus_M_contig3_9328_1.
- nitrate + NAD(P)H + H+ => nitrite + H2O + NAD(P)+ in the cytosol. NADH:nitrate oxidoreductase, encoded by (S_promiscuus_M_contig38_11587_1) or (S_promiscuus_M_contig9_19064_1) or (S_promiscuus_M_contig37_11456_1) or (S_promiscuus_M_contig26_7618_1).
- D-glucopyranose 6-phosphate + NAD(P)+ => 6-phospho D-glucono-1,5-lactone + NAD(P)H + H+ in the cytosol. RXN-14819, encoded by (S_promiscuus_M_contig42_13219_1) or (S_promiscuus_M_contig13_2171_1) or (S_promiscuus_M_contig5_14440_1) or (S_promiscuus_M_contig5_14449_1) or (S_promiscuus_M_contig5_14440_1 and S_promiscuus_M_contig5_14449_1).
- 2 nitric oxide + 2 dioxygen + NAD(P)H => 2 nitrate + NAD(P)+ + H+ in the cytosol. nitric oxide, NAD(P)H2:oxygen oxidoreductase, encoded by (S_promiscuus_M_contig13_2313_1) or (S_promiscuus_M_contig13_2314_1) or (S_promiscuus_M_contig55_15549_1) or (S_promiscuus_M_contig2_5569_1) or (S_promiscuus_M_contig13_2313_1 and S_promiscuus_M_contig13_2314_1).
- NAD(P)H + H+ + dioxygen => NAD(P)+ + hydrogen peroxide in the cytosol. NAD(P)H oxidase H2O2-forming, encoded by (S_promiscuus_M_contig8_17956_1) or (S_promiscuus_M_contig7_17318_1) or (S_promiscuus_M_contig38_11587_1) or (S_promiscuus_M_contig11_1802_1) or (S_promiscuus_M_contig40_12837_1) or (S_promiscuus_M_contig2_4829_1 and S_promiscuus_M_contig21_6132_1 and S_promiscuus_M_contig21_6133_1).
- NAD(P)H + H+ + a uracil16 in tRNA => a 5,6-dihydrouracil16 in tRNA + NAD(P)+ in the cytosol. Dus1p, encoded by (S_promiscuus_M_contig36_11050_1) or (S_promiscuus_M_contig22_6434_1) or (S_promiscuus_M_contig1_368_1) or (S_promiscuus_M_contig3_9498_1) or (S_promiscuus_M_contig28_8345_1) or (S_promiscuus_M_contig2_5593_1) or (S_promiscuus_M_contig11_1711_1).